Isoprenoid biosynthesis in Companilactobacillus alimentarius DSM 20249

Genome GCF_002849895.1 (Bacilli); 8 of 18 orthologous groups present.

- GlpA, Glycerol-3-phosphate dehydrogenase (COG0578; EC 1.1.5.3): LA20249_RS06315 (WP_057739162.1, 563 aa)
- DAK1, Dihydroxyacetone kinase (COG2376; EC 2.7.1.29;EC 2.7.1.121): LA20249_RS02065 (WP_057739369.1, 330 aa), LA20249_RS02070 (WP_057739370.1, 194 aa)
- PksG, 3-hydroxy-3-methylglutaryl CoA synthase (COG3425; EC 2.3.3.10): LA20249_RS05680 (WP_057736627.1, 384 aa)
- HMG1, Hydroxymethylglutaryl-CoA reductase (COG1257; EC 1.1.1.34): LA20249_RS05685 (WP_057736625.1, 413 aa)
- ERG12, Mevalonate kinase (COG1577; EC 2.7.1.36): LA20249_RS03075 (WP_101836864.1, 316 aa), LA20249_RS03085 (WP_057739694.1, 359 aa)
- MVD1, Mevalonate pyrophosphate decarboxylase (COG3407; EC 4.1.1.33): LA20249_RS03080 (WP_235806794.1, 329 aa)
- LldD, Isopentenyl-diphosphate delta-isomerase (COG1304; EC 5.3.3.2): LA20249_RS01200 (WP_057739216.1, 366 aa), LA20249_RS03090 (WP_057739696.1, 349 aa)
- IspA, Geranylgeranyl pyrophosphate synthase (COG0142; EC 2.5.1.10): LA20249_RS04110 (WP_057740096.1, 282 aa), LA20249_RS08155 (WP_057737475.1, 323 aa)
Not found in this genome: GpsA (COG0240), GldA (COG0371), ERG8 (COG3890), Idi (COG1443), Dxr (COG0743), IspD (COG1211), IspE (COG1947), IspF (COG0245), IspG (COG0821), IspH (COG0761)
